Amino acid metabolism > pyruvate group amino acid biosynthesis > pyruvate-derived amino acids > ketol-acid reductoisomerase
Glycine max, MapMan bin assignment (MapMan store resource 533)

Identifier: 4.3.2.2
Parent bin: Amino acid metabolism > pyruvate group amino acid biosynthesis > pyruvate-derived amino acids

Genes assigned to this bin (4):
LOC100812763, LOC100799921, glyma.06g283200, LOC100789879
